Pathway: Leishmaniasis - Myotis lucifugus (little brown bat)
KEGG pathway mlf05140
Organism: Myotis lucifugus (little brown bat) (Eukaryotes > Animals > Mammals > Chiroptera)
The steps and any description are KEGG's general ones. This genome's genes are matched to them by orthology.
Class: Human Diseases > Infectious disease: parasitic

Leishmania is an intracellular protozoan parasite of macrophages that causes visceral, mucosal, and cutaneous diseases. The parasite is transmitted to humans by sandflies, where they survive and proliferate intracellularly by deactivating the macrophage. Successful infection of Leishmania is achieved by alteration of signaling events in the host cell, leading to enhanced production of the autoinhibitory molecules like TGF-beta and decreased induction of cytokines such as IL12 for protective immunity. Nitric oxide production is also inhibited. In addition, defective expression of major histocompatibility complex (MHC) genes silences subsequent T cell activation mediated by macrophages, resulting in abnormal immune responses.

Interactions and regulation (reference wiring, genes placed by orthology)
TLR4/TLR2 activates MYD88.
TLR4/TLR2 indirectly activates NOS2.
MYD88 activates IRAK1/IRAK4.
IRAK1/IRAK4 activates TRAF6.
TRAF6 activates the complex of TAB1/TAB2 + MAP3K7.
The complex of TAB1/TAB2 + MAP3K7 indirectly phosphorylates NFKBIB/NFKBIA.
NFKBIB/NFKBIA dissociates from NFKB1/RELA.
NFKB1/RELA induces expression of IL1A, IL1B, IL12A/IL12B and TNF.
NOS2 activates Nitric oxide.
IL4 indirectly inhibits NOS2.
IL10 indirectly inhibits NOS2.
102419585 [C3] group (102419585 [C3], 102419899 [C3], 102422416 [C3], 102422871 [C3], 102442843 [C3]) binds CR1/111827234 [CR1].
CR1/111827234 [CR1] indirectly activates PTGS2.
PTGS2 activates Prostaglandin E2.
102419585 [C3] group binds ITGB2.
ITGB2 indirectly activates PTGS2.
TGFB1/TGFB2/TGFB3 indirectly inhibits NOS2.
102424941 [FCGR1A]/102425292 [FCGR2A]/102420500 [FCGR3] indirectly activates MAPK14/102438914 [P38] and PTGS2.
MAPK14/102438914 [P38] induces expression of NOS2 and IL12A/IL12B.
EEF1A1/EEF1A2/102418763 [EEF1A] activates PTPN6.
PTPN6 inhibits MAPK1/MAPK3 and JAK1/JAK2 by dephosphorylation.
MAPK1/MAPK3 activates ELK1 and JUN by phosphorylation.
ELK1 induces expression of FOS.
JAK1/JAK2 activates STAT1 by phosphorylation.
STAT1 induces expression of NOS2, IL12A/IL12B and 102416953 [MHC2] group (102416953 [MHC2], 102417268 [MHC2], 102417382 [MHC2], 102417581 [MHC2], 102417899 [MHC2], 102418131 [MHC2], 102418225 [MHC2], 102418553 [MHC2], 102419081 [MHC2], 102419180 [MHC2], 102421254 [MHC2], 102422459 [MHC2], 102423144 [MHC2], 102423440 [MHC2], 102423684 [MHC2], 102423734 [MHC2], 102423747 [MHC2], 102423761 [MHC2], 102424046 [MHC2], 102424057 [MHC2], 102424361 [MHC2], 102424373 [MHC2], 102425725 [MHC2], 102426046 [MHC2], 102426241 [MHC2], 102426355 [MHC2], 102428157 [MHC2], 102429593 [MHC2], 102431149 [MHC2], 102431574 [MHC2], 102431769 [MHC2], 102431885 [MHC2], 102433442 [MHC2], 102433751 [MHC2], 102434058 [MHC2], 102434372 [MHC2], 102439327 [MHC2], 102441293 [MHC2], 102441506 [MHC2], 102443188 [MHC2], 106694679 [MHC2], 106695222 [MHC2], 111822996 [MHC2], 111823581 [MHC2], 111824054 [MHC2]).
N-Acylsphingosine inhibits PRKCB.
N-Acylsphingosine indirectly inhibits MAPK1/MAPK3.
PRKCB activates the complex of NCF2 + NCF1.
PRKCB activates MAPK1/MAPK3 by phosphorylation.
The complex of NCF2 + NCF1 dissociates from the complex of CYBB + 102426831 [CYBA].
IFNG binds the complex of IFNGR1 + IFNGR2.
The complex of IFNGR1 + IFNGR2 binds JAK1/JAK2.
The complex of IFNGR1 + IFNGR2 indirectly induces expression of MARCKSL1.

Genes
NFKB1 (102435748): nuclear factor NF-kappa-B p105 subunit isoform X1 [K02580]
NFKBIB (102418059): NF-kappa-B inhibitor beta [K02581]
TNF (102437558): tumor necrosis factor isoform X1 [K03156]
TRAF6 (102436804): TNF receptor-associated factor 6 [K03175; EC 2.3.2.27]
102418763: putative elongation factor 1-alpha-like 3 [K03231]
EEF1A1 (102419194): elongation factor 1-alpha 1 [K03231]
EEF1A2 (102441795): LOW QUALITY PROTEIN: elongation factor 1-alpha 2 [K03231]
102419585: complement C3-like [K03990]
102419899: complement C3-like [K03990]
102422416: complement C3-like [K03990]
102422871: complement C3-like [K03990]
102442843: complement C3-like [K03990]
CR1 (102418475): complement receptor type 1 [K04011]
111827234: LOW QUALITY PROTEIN: complement receptor type 1-like [K04011]
MAPK1 (102417755): mitogen-activated protein kinase 1 [K04371; EC 2.7.11.24]
MAPK3 (102422236): mitogen-activated protein kinase 3 [K04371; EC 2.7.11.24]
ELK1 (102419846): ETS domain-containing protein Elk-1 isoform X1 [K04375]
FOS (102417433): proto-oncogene c-Fos [K04379]
IL1A (102426867): interleukin-1 alpha [K04383]
TAB1 (102427825): TGF-beta-activated kinase 1 and MAP3K7-binding protein 1 [K04403]
TAB2 (102439412): TGF-beta-activated kinase 1 and MAP3K7-binding protein 2 isoform X1 [K04404]
MAP3K7 (102429407): mitogen-activated protein kinase kinase kinase 7 isoform X1 [K04427; EC 2.7.11.25]
MAPK14 (102437934): mitogen-activated protein kinase 14 isoform X1 [K04441; EC 2.7.11.24]
102438914: mitogen-activated protein kinase 12 [K04441; EC 2.7.11.24]
JAK2 (102420466): LOW QUALITY PROTEIN: tyrosine-protein kinase JAK2 [K04447; EC 2.7.10.2]
JUN (102437415): LOW QUALITY PROTEIN: transcription factor AP-1 [K04448]
IL1B (102427189): interleukin-1 beta [K04519]
IFNG (102438946): interferon gamma [K04687]
MYD88 (102425374): myeloid differentiation primary response protein MyD88 [K04729]
IRAK1 (102418742): interleukin-1 receptor-associated kinase 1 isoform X1 [K04730; EC 2.7.11.1]
IRAK4 (102433848): interleukin-1 receptor-associated kinase 4 isoform X3 [K04733; EC 2.7.11.1]
NFKBIA (102422347): NF-kappa-B inhibitor alpha [K04734]
RELA (102424236): transcription factor p65 [K04735]
IFNGR1 (102440031): interferon gamma receptor 1 isoform X1 [K05132]
IFNGR2 (102422535): interferon gamma receptor 2 [K05133]
IL12A (102431058): interleukin-12 subunit alpha [K05406]
IL12B (102435627): interleukin-12 subunit beta [K05425]
IL4 (102437928): interleukin-4 [K05430]
IL10 (102431174): interleukin-10 [K05443]
PTPN6 (102431735): LOW QUALITY PROTEIN: tyrosine-protein phosphatase non-receptor type 6 [K05697; EC 3.1.3.48]
ITGB1 (102438984): integrin beta-1 isoform X1 [K05719]
102420500: low affinity immunoglobulin gamma Fc region receptor III-B-like [K06463]
ITGB2 (102425275): integrin beta-2 [K06464]
102425292: low affinity immunoglobulin gamma Fc region receptor III-like isoform X2 [K06472]
ITGA4 (102439596): integrin alpha-4 [K06483]
102424941: high affinity immunoglobulin gamma Fc receptor I-like [K06498]
102416953: SLA class II histocompatibility antigen, DQ haplotype D alpha chain-like [K06752]
102417268: HLA class II histocompatibility antigen, DQ beta 1 chain-like [K06752]
102417382: SLA class II histocompatibility antigen, DQ haplotype D alpha chain-like [K06752]
102417581: DLA class II histocompatibility antigen, DR-1 beta chain-like [K06752]
102417899: DLA class II histocompatibility antigen, DR-1 beta chain-like [K06752]
102418131: HLA class II histocompatibility antigen, DR alpha chain-like [K06752]
102418225: HLA class II histocompatibility antigen, DRB1-4 beta chain-like [K06752]
102418553: SLA class II histocompatibility antigen, DQ haplotype C beta chain-like [K06752]
102419081: RLA class II histocompatibility antigen, DP alpha-1 chain-like [K06752]
102419180: SLA class II histocompatibility antigen, DQ haplotype D alpha chain-like [K06752]
102421254: HLA class II histocompatibility antigen, DM beta chain [K06752]
102422459: HLA class II histocompatibility antigen, DM alpha chain [K06752]
102423144: SLA class II histocompatibility antigen, DQ haplotype D alpha chain-like isoform X2 [K06752]
102423440: boLa class II histocompatibility antigen, DQB*0101 beta chain-like [K06752]
102423684: HLA class II histocompatibility antigen, DP beta 1 chain-like isoform X1 [K06752]
102423734: SLA class II histocompatibility antigen, DQ haplotype D alpha chain-like [K06752]
102423747: DLA class II histocompatibility antigen, DR-1 beta chain-like [K06752]
102423761: DLA class II histocompatibility antigen, DR-1 beta chain-like [K06752]
102424046: boLa class II histocompatibility antigen, DQB*0101 beta chain-like [K06752]
102424057: DLA class II histocompatibility antigen, DR-1 beta chain-like isoform X1 [K06752]
102424361: HLA class II histocompatibility antigen, DQ alpha 2 chain-like [K06752]
102424373: HLA class II histocompatibility antigen, DR beta 5 chain-like [K06752]
102425725: HLA class II histocompatibility antigen, DR alpha chain-like [K06752]
102426046: DLA class II histocompatibility antigen, DR-1 beta chain-like [K06752]
102426241: HLA class II histocompatibility antigen, DQ alpha 2 chain-like [K06752]
102426355: SLA class II histocompatibility antigen, DQ haplotype D alpha chain-like [K06752]
102428157: DLA class II histocompatibility antigen, DR-1 beta chain-like [K06752]
102429593: H-2 class II histocompatibility antigen, E-S beta chain-like [K06752]
102431149: HLA class II histocompatibility antigen, DRB1-9 beta chain-like [K06752]
102431574: DLA class II histocompatibility antigen, DR-1 beta chain-like [K06752]
102431769: HLA class II histocompatibility antigen, DRB1-4 beta chain-like [K06752]
102431885: DLA class II histocompatibility antigen, DR-1 beta chain-like [K06752]
102433442: DLA class II histocompatibility antigen, DR-1 beta chain-like [K06752]
102433751: DLA class II histocompatibility antigen, DR-1 beta chain-like [K06752]
102434058: DLA class II histocompatibility antigen, DR-1 beta chain-like [K06752]
102434372: DLA class II histocompatibility antigen, DR-1 beta chain-like [K06752]
102439327: SLA class II histocompatibility antigen, DQ haplotype D alpha chain-like [K06752]
102441293: SLA class II histocompatibility antigen, DQ haplotype D alpha chain-like [K06752]
102441506: DLA class II histocompatibility antigen, DR-1 beta chain-like [K06752]
102443188: HLA class II histocompatibility antigen, DQ alpha 2 chain-like [K06752]
106694679: SLA class II histocompatibility antigen, DQ haplotype D alpha chain-like [K06752]
106695222: DLA class II histocompatibility antigen, DR-1 beta chain-like [K06752]
111822996: HLA class II histocompatibility antigen, DQ beta 1 chain-like [K06752]
111823581: HLA class II histocompatibility antigen, DQ beta 1 chain-like [K06752]
111824054: DLA class II histocompatibility antigen, DR-1 beta chain-like [K06752]
102426831: cytochrome b-245 light chain isoform X1 [K08009]
NCF2 (102441209): neutrophil cytosol factor 2 isoform X2 [K08010]
NCF1 (102422967): neutrophil cytosol factor 1 [K08011]
TLR2 (102424442): toll-like receptor 2 [K10159]
TLR4 (102437402): toll-like receptor 4 [K10160]
JAK1 (102442353): tyrosine-protein kinase JAK1 isoform X1 [K11217; EC 2.7.10.2]
STAT1 (102424662): signal transducer and activator of transcription 1-alpha/beta isoform X1 [K11220]
PTGS2 (102423775): prostaglandin G/H synthase 2 [K11987; EC 1.14.99.1]
NOS2 (102424107): LOW QUALITY PROTEIN: nitric oxide synthase, inducible [K13241; EC 1.14.13.39]
TGFB1 (102435068): transforming growth factor beta-1 [K13375]
TGFB2 (102431488): transforming growth factor beta-2 isoform X1 [K13376]
TGFB3 (102441450): transforming growth factor beta-3 [K13377]
MARCKSL1 (102440304): MARCKS-related protein [K13536]
PRKCB (102428240): protein kinase C beta type [K19662; EC 2.7.11.13]
CYBB (102435577): cytochrome b-245 heavy chain [K21421; EC 1.-.-.-]
